# Propanoate metabolism - Mycolicibacterium sp. HK-90
KEGG pathway myh00640
Organism: Mycolicibacterium sp. HK-90 (Prokaryotes > Bacteria > Actinomycetota > Mycolicibacterium)
Genes are placed on KEGG's reference pathway by orthology. The organism may not use every step.
Class: Metabolism > Carbohydrate metabolism

## Propanoyl-CoA metabolism, propanoyl-CoA => succinyl-CoA (module M00741, complete in this genome)
1) Propanoyl-CoA => (S)-Methylmalonyl-CoA. ATP + Propanoyl-CoA + HCO3- <=> ADP + Orthophosphate + (S)-Methylmalonyl-CoA (R01859, EC 6.4.1.3). Catalysed by acetyl-CoA/propionyl-CoA/long-chain acyl-CoA carboxylase, biotin carboxylase, biotin carboxyl carrier protein: QU592_08845; acetyl-CoA/propionyl-CoA carboxylase carboxyl transferase subunit: QU592_19280; propionyl-CoA/long-chain acyl-CoA carboxylase carboxyl transferase subunit: QU592_08880; acyl-CoA carboxylase epsilon subunit: QU592_08875.
2) (S)-Methylmalonyl-CoA <=> (R)-Methylmalonyl-CoA. (R)-Methylmalonyl-CoA <=> (S)-Methylmalonyl-CoA (R02765, EC 5.1.99.1). Catalysed by methylmalonyl-CoA/ethylmalonyl-CoA epimerase: mce (QU592_22015).
3) (R)-Methylmalonyl-CoA <=> Succinyl-CoA (R00833, EC 5.4.99.2). Catalysed by methylmalonyl-CoA mutase: mutA (QU592_14815), scpA (QU592_14820); methylmalonyl-CoA mutase, N-terminal domain: QU592_21765; methylmalonyl-CoA mutase, C-terminal domain: QU592_21760.

## Further reactions
- Propanoyl-CoA <=> Propenoyl-CoA. Propanoyl-CoA + Oxygen <=> Propenoyl-CoA + Hydrogen peroxide (R12356, EC 1.3.3.6). Catalysed by acyl-CoA oxidase: QU592_19790.
- Propenoyl-CoA <=> 3-Hydroxypropionyl-CoA. 3-Hydroxypropionyl-CoA <=> Propenoyl-CoA + H2O (R03045, EC 4.2.1.17). Catalysed by enoyl-CoA hydratase: QU592_10870, QU592_14715, QU592_20995, QU592_23870; 3-hydroxyacyl-CoA dehydrogenase / enoyl-CoA hydratase / 3-hydroxybutyryl-CoA epimerase: QU592_26075.
- 3-Oxopropanoate => Acetyl-CoA. 3-Oxopropanoate + CoA + NAD+ <=> Acetyl-CoA + CO2 + NADH + H+ (R00705, EC 1.2.1.18, 1.2.1.27). Catalysed by malonate-semialdehyde dehydrogenase (acetylating) / methylmalonate-semialdehyde dehydrogenase: QU592_06940, QU592_11555, QU592_19080.
- 3-Oxopropanoate => Acetyl-CoA. 3-Oxopropanoate + CoA + NADP+ <=> Acetyl-CoA + CO2 + NADPH + H+ (R00706, EC 1.2.1.18). Catalysed by malonate-semialdehyde dehydrogenase (acetylating) / methylmalonate-semialdehyde dehydrogenase: QU592_06940, QU592_11555, QU592_19080.
- Oxaloacetate + Propanoyl-CoA <=> 2-Methylcitrate. 2-Methylcitrate + CoA <=> Propanoyl-CoA + Oxaloacetate + H2O (R00931, EC 2.3.3.5). Catalysed by 2-methylcitrate synthase: QU592_20845.
- 2-Methylcitrate => (Z)-But-2-ene-1,2,3-tricarboxylate. 2-Methylcitrate <=> (Z)-But-2-ene-1,2,3-tricarboxylate + H2O (R04424, EC 4.2.1.79). Catalysed by 2-methylcitrate dehydratase: QU592_20855.
- (Z)-But-2-ene-1,2,3-tricarboxylate <=> (2S,3R)-3-Hydroxybutane-1,2,3-tricarboxylate. (2S,3R)-3-Hydroxybutane-1,2,3-tricarboxylate <=> (Z)-But-2-ene-1,2,3-tricarboxylate + H2O (R04425, EC 4.2.1.99). Catalysed by aconitate hydratase A / 2-methylisocitrate dehydratase: QU592_14735.
- (2S,3R)-3-Hydroxybutane-1,2,3-tricarboxylate <=> Succinate. (2S,3R)-3-Hydroxybutane-1,2,3-tricarboxylate <=> Pyruvate + Succinate (R00409, EC 4.1.3.30). Catalysed by isocitrate/methylisocitrate lyase: aceA (QU592_04780), aceA (QU592_17315); methylisocitrate lyase: prpB (QU592_20850).
- Propanoyl-CoA <=> Propionyladenylate. Propionyladenylate + CoA <=> AMP + Propanoyl-CoA (R00926, EC 6.2.1.1, 6.2.1.17). Catalysed by acetyl-CoA synthetase: QU592_02255, QU592_25670, acs (QU592_28250); propionyl-CoA synthetase: QU592_24290.
- Propionyladenylate <=> Propanoate. ATP + Propanoate <=> Diphosphate + Propionyladenylate (R01354, EC 6.2.1.1, 6.2.1.17). Catalysed by acetyl-CoA synthetase: QU592_02255, QU592_25670, acs; propionyl-CoA synthetase: QU592_24290.
- Propanoyl phosphate <=> Propanoyl-CoA. Propanoyl-CoA + Orthophosphate <=> Propanoyl phosphate + CoA (R00921, EC 2.3.1.8). Catalysed by phosphate acetyltransferase: pta (QU592_04130).
- Thiamin diphosphate + 2-Oxobutanoate => 2-(alpha-Hydroxypropyl)thiamine diphosphate. 2-Oxobutanoate + Thiamin diphosphate <=> 2-(alpha-Hydroxypropyl)thiamine diphosphate + CO2 (R10996, EC 1.2.4.4). Catalysed by 2-oxoisovalerate dehydrogenase E1 component subunit alpha: pdhA (QU592_21010); 2-oxoisovalerate dehydrogenase E1 component subunit beta: QU592_21005; 2-oxoisovalerate dehydrogenase E1 component: QU592_11645.
- 2-(alpha-Hydroxypropyl)thiamine diphosphate + Enzyme N6-(lipoyl)lysine <=> Enzyme N6-(S-propyldihydrolipoyl)lysine + Thiamin diphosphate (R10997, EC 1.2.4.4). Catalysed by 2-oxoisovalerate dehydrogenase E1 component subunit alpha: pdhA; 2-oxoisovalerate dehydrogenase E1 component subunit beta: QU592_21005; 2-oxoisovalerate dehydrogenase E1 component: QU592_11645.
- Enzyme N6-(S-propyldihydrolipoyl)lysine => Enzyme N6-(dihydrolipoyl)lysine + Propanoyl-CoA. Propanoyl-CoA + Enzyme N6-(dihydrolipoyl)lysine <=> CoA + Enzyme N6-(S-propyldihydrolipoyl)lysine (R10998, EC 2.3.1.168). Catalysed by 2-oxoisovalerate dehydrogenase E2 component (dihydrolipoyl transacylase): QU592_21000.
- Enzyme N6-(dihydrolipoyl)lysine => Enzyme N6-(lipoyl)lysine. Enzyme N6-(dihydrolipoyl)lysine + NAD+ <=> Enzyme N6-(lipoyl)lysine + NADH + H+ (R07618, EC 1.8.1.4). Catalysed by dihydrolipoyl dehydrogenase: lpdA (QU592_04755), lpdA (QU592_16815).
- Propanoate <=> Propanoyl phosphate. ATP + Propanoate <=> ADP + Propanoyl phosphate (R01353, EC 2.7.2.1). Catalysed by acetate kinase: QU592_04135.
- Propenoyl-CoA => Propanoyl-CoA. Propanoyl-CoA + NADP+ <=> Propenoyl-CoA + NADPH + H+ (R00919, EC 1.3.1.-). Catalysed by acrylyl-CoA reductase (NADPH): QU592_01965.
- beta-Alanine <=> 3-Oxopropanoate. beta-Alanine + 2-Oxoglutarate <=> 3-Oxopropanoate + L-Glutamate (R00908, EC 2.6.1.19). Catalysed by 4-aminobutyrate aminotransferase / (S)-3-amino-2-methylpropionate transaminase / 5-aminovalerate transaminase: gabT (QU592_03135), gabT (QU592_07380), gabT (QU592_13745).
- Acetyl-CoA => Malonyl-CoA. ATP + Acetyl-CoA + HCO3- <=> ADP + Orthophosphate + Malonyl-CoA (R00742, EC 6.4.1.2). Catalysed by acetyl-CoA carboxylase biotin carboxyl carrier protein: QU592_09270; acetyl-CoA/propionyl-CoA/long-chain acyl-CoA carboxylase, biotin carboxylase, biotin carboxyl carrier protein: QU592_08845; acetyl-CoA/propionyl-CoA carboxylase carboxyl transferase subunit: QU592_19280.
- (S)-Methylmalonate semialdehyde => Propanoyl-CoA. (S)-Methylmalonate semialdehyde + CoA + NAD+ <=> Propanoyl-CoA + CO2 + NADH + H+ (R00935, EC 1.2.1.27). Catalysed by malonate-semialdehyde dehydrogenase (acetylating) / methylmalonate-semialdehyde dehydrogenase: QU592_06940, QU592_11555, QU592_19080.
- Succinate <=> Succinyl-CoA. ATP + Succinate + CoA <=> ADP + Orthophosphate + Succinyl-CoA (R00405, EC 6.2.1.5). Catalysed by succinyl-CoA synthetase alpha subunit: sucD (QU592_24990); succinyl-CoA synthetase beta subunit: sucC (QU592_24995).
- 2-Hydroxybutanoic acid <=> 2-Oxobutanoate. 2-Hydroxybutanoic acid + NAD+ <=> 2-Oxobutanoate + NADH + H+ (R01000, EC 1.1.1.27). Catalysed by L-lactate dehydrogenase: QU592_05665.

## Modules complete in this genome
- Propanoyl-CoA metabolism, propanoyl-CoA => succinyl-CoA (M00741)
- Methylcitrate cycle (M00982)
